DTDP-L-rhamnose biosynthesis in Anditalea andensis

Class: Carbohydrate biosynthesis. Proteins placed by automatic annotation (unreviewed entries).

Member: dTDP-4-dehydrorhamnose 3,5-epimerase (EC 5.1.3.13). Genes: EL17_21235 (A0A074KPE1), EL17_21185 (A0A074KPF1)
  dTDP-4-dehydro-6-deoxy-alpha-D-glucose = dTDP-4-dehydro-beta-L-rhamnose [RHEA:16969]
Member: dTDP-4-dehydrorhamnose reductase (EC 1.1.1.133). Genes: EL17_21230 (A0A074KU76), EL17_13335 (A0A074KYM3)
  dTDP-beta-L-rhamnose + NADP(+) = dTDP-4-dehydro-beta-L-rhamnose + NADPH + H(+) [RHEA:21796]
